D-alanine biosynthesis in Rhodococcus ruber BKS 20-38

Class: Amino-acid biosynthesis. Proteins placed by automatic annotation (unreviewed entries).

Sub-pathway: D-alanine from L-alanine
Step 1 of 1: alanine racemase (EC 5.1.1.1). Genes: alr (G352_19868, M2ZEV5)
  L-alanine = D-alanine [RHEA:20249]
